Lipoprotein biosynthesis (diacylglyceryl transfer) in Desulfomarina profundi

Class: Protein modification. Proteins placed by automatic annotation (unreviewed entries).

Member: phosphatidylglycerol--prolipoprotein diacylglyceryl transferase (EC 2.5.1.145). Genes: lgt (DGMP_00990, A0A8D5JPW9)
  L-cysteinyl-[prolipoprotein] + a 1,2-diacyl-sn-glycero-3-phospho-(1'-sn-glycerol) = an S-1,2-diacyl-sn-glyceryl-L-cysteinyl-[prolipoprotein] + sn-glycerol 1-phosphate + H(+) [RHEA:56712]
